Organism: Triticum aestivum
Source: MapMan bin assignment (PLAZA 5.0)

Component (3):
- TraesCS1B03G0873000
- LOC123060536 (calcium-dependent protein kinase 1-like)
- TraesCS1D03G0730600

Component (3):
- LOC123088270 (protein CYCLOPS)
- LOC123148982 (protein CYCLOPS)
- LOC123168607 (protein CYCLOPS)

MapMan bin: External stimuli response > symbiont > symbiosis signalling pathway > CCaMK-IPD3 kinase complex
Identifier: 26.10.1.5
Parent bin: External stimuli response > symbiont > symbiosis signalling pathway
Child terms with annotated genes: External stimuli response > symbiont > symbiosis signalling pathway > CCaMK-IPD3 kinase complex > component CCaMK (3); External stimuli response > symbiont > symbiosis signalling pathway > CCaMK-IPD3 kinase complex > component IPD3/CYCLOPS (3)
